A KEGG organism pathway
Organism: Agrilus planipennis (emerald ash borer) (Eukaryotes > Animals > Insects > Coleoptera)
Derived from the reference map by orthology, which does not show that the pathway is active here.

Reaction sequence 1
Step 1: Ethanolamine => Ethanolamine phosphate. ATP + Ethanolamine <=> ADP + Ethanolamine phosphate (R01468, EC 2.7.1.82). Catalysed by ethanolamine kinase: 112903928; choline/ethanolamine kinase: 108740249.
Step 2: Ethanolamine phosphate => CDP-ethanolamine. CTP + Ethanolamine phosphate <=> Diphosphate + CDP-ethanolamine (R02038, EC 2.7.7.14). Catalysed by ethanolamine-phosphate cytidylyltransferase: 108737111.
Step 3: CDP-ethanolamine => Phosphatidylethanolamine. CDP-ethanolamine + 1,2-Diacyl-sn-glycerol <=> CMP + Phosphatidylethanolamine (R02057, EC 2.7.8.1). Catalysed by ethanolaminephosphotransferase: 108738194, bbc (108737998).

Reaction sequence 2 (genes listed for only part of it)
Step 1: Choline => Choline phosphate. ATP + Choline <=> ADP + Choline phosphate (R01021, EC 2.7.1.32). Catalysed by choline/ethanolamine kinase: 108740249.
Step 2: Choline phosphate => CDP-choline. CTP + Choline phosphate <=> Diphosphate + CDP-choline (R01890, EC 2.7.7.15). Catalysed by choline-phosphate cytidylyltransferase: Pcyt2 (108740677).
Step 3: CDP-choline => Phosphatidylcholine. Reaction R01321. No gene is listed for this step.

Reaction sequence 3 (genes listed for only part of it)
Step 1: Phosphatidate => CDP-diacylglycerol. CTP + Phosphatidate <=> Diphosphate + CDP-diacylglycerol (R01799, EC 2.7.7.41). Catalysed by phosphatidate cytidylyltransferase: 108732950, 108732948.
Step 2: CDP-diacylglycerol => Phosphatidylserine. Reaction R01800. No gene is listed for this step.
Step 3: Phosphatidylserine => Phosphatidylethanolamine. Phosphatidylserine <=> Phosphatidylethanolamine + CO2 (R02055, EC 4.1.1.65). Catalysed by phosphatidylserine decarboxylase: 108739146.

Further reactions
- Choline => Acetylcholine. Acetyl-CoA + Choline <=> CoA + Acetylcholine (R01023, EC 2.3.1.6). Catalysed by choline O-acetyltransferase: 112904479, 108737878.
- Acetylcholine => Choline. Acetylcholine + H2O <=> Choline + Acetate (R01026, EC 3.1.1.7). Catalysed by acetylcholinesterase: 108738651.
- Phosphatidylcholine => Phosphatidate. Phosphatidylcholine + H2O <=> Phosphatidate + Choline (R01310, EC 3.1.4.4). Catalysed by phospholipase D1/2: 108741102; phospholipase D3/4: 108736173.
- Phosphatidate => 1,2-Diacyl-sn-glycerol. Phosphatidate + H2O <=> 1,2-Diacyl-sn-glycerol + Orthophosphate (R02239, EC 3.1.3.4). Catalysed by phospholipid phosphatase: 108735330, 108735335, 108741401; phosphatidate phosphatase LPIN: Lpin (112905356); diacylglycerol diphosphate phosphatase / phosphatidate phosphatase: 108737451.
- 1,2-Diacyl-sn-glycerol => Phosphatidate. ATP + 1,2-Diacyl-sn-glycerol <=> ADP + Phosphatidate (R02240, EC 2.7.1.107). Catalysed by diacylglycerol kinase (ATP): 108739717, 108740036, 108740025, rdgA (108736187), 108741226, Dgk (108742288).
- Phosphatidylcholine => 1-Acyl-sn-glycero-3-phosphocholine. Phosphatidylcholine + H2O <=> 1-Acyl-sn-glycero-3-phosphocholine + Fatty acid (R01315, EC 3.1.1.4). Catalysed by secretory phospholipase A2: 112906505, 108736064, 108736065, 112904032, 108734336; calcium-independent phospholipase A2: iPLA2-VIA (108735382).
- 1-Acyl-sn-glycero-3-phosphocholine => Phosphatidylcholine. Acyl-CoA + 1-Acyl-sn-glycero-3-phosphocholine <=> CoA + Phosphatidylcholine (R01318, EC 2.3.1.23). Catalysed by lysophosphatidylcholine acyltransferase / lyso-PAF acetyltransferase: 108745174; lysophospholipid acyltransferase 5: nes (108732437).
- 1-Acyl-sn-glycero-3-phosphocholine => sn-Glycero-3-phosphocholine. 1-Acyl-sn-glycero-3-phosphocholine + H2O <=> sn-Glycero-3-phosphocholine + Fatty acid (R02746, EC 3.1.1.5). Catalysed by lysophospholipase III: 108736551; lysophospholipid hydrolase: sws (108737616).
- sn-Glycero-3-phosphocholine => sn-Glycerol 3-phosphate + Choline. sn-Glycero-3-phosphocholine + H2O <=> Choline + sn-Glycerol 3-phosphate (R01030, EC 3.1.4.2). Catalysed by glycerophosphocholine phosphodiesterase GPCPD1: 108732534.
- sn-Glycerol 3-phosphate <=> Glycerone phosphate. sn-Glycerol 3-phosphate + NAD+ <=> Glycerone phosphate + NADH + H+ (R00842, EC 1.1.1.8). Catalysed by glycerol-3-phosphate dehydrogenase (NAD+): Gpdh1 (108736016).
- Glycerone phosphate => Acylglycerone phosphate. Acyl-CoA + Glycerone phosphate <=> CoA + Acylglycerone phosphate (R01013, EC 2.3.1.42). Catalysed by glyceronephosphate O-acyltransferase: 108736861.
- 1-Acyl-sn-glycerol 3-phosphate => Phosphatidate. Phosphatidate + CoA <=> 1-Acyl-sn-glycerol 3-phosphate + Acyl-CoA (R02241, EC 2.3.1.51). Catalysed by lysophosphatidate acyltransferase: 108736018, 108735992; lysocardiolipin and lysophospholipid acyltransferase: 108743274, 108743189; lysophosphatidic acid acyltransferase / lysophosphatidylinositol acyltransferase: 108743042.
- sn-Glycerol 3-phosphate <=> Glycerone phosphate. sn-Glycerol 3-phosphate + FAD <=> Glycerone phosphate + FADH2 (R00848, EC 1.1.5.3). Catalysed by glycerol-3-phosphate dehydrogenase: 108737405.
- sn-Glycerol 3-phosphate => 1-Acyl-sn-glycerol 3-phosphate. sn-Glycerol 3-phosphate + Acyl-CoA <=> 1-Acyl-sn-glycerol 3-phosphate + CoA (R00851, EC 2.3.1.15). Catalysed by glycerol-3-phosphate O-acyltransferase 1/2: mino (108744883); glycerol-3-phosphate O-acyltransferase 3/4: Gpat4 (108740306).
- Phosphatidylcholine => Phosphatidylserine. Phosphatidylcholine + L-Serine <=> Phosphatidylserine + Choline (R07377). Catalysed by phosphatidylserine synthase 1: l(3)77CDf (108743026).
- 2-Acyl-sn-glycero-3-phosphocholine => sn-Glycero-3-phosphocholine. 2-Acyl-sn-glycero-3-phosphocholine + H2O <=> sn-Glycero-3-phosphocholine + Fatty acid (R02747, EC 3.1.1.5). Catalysed by lysophospholipase II: Apt1 (108744649); lysophospholipid hydrolase: sws.
- Phosphatidylethanolamine => Phosphatidate. Phosphatidylethanolamine + H2O <=> Ethanolamine + Phosphatidate (R02051, EC 3.1.4.4). Catalysed by phospholipase D1/2: 108741102; phospholipase D3/4: 108736173.
- Phosphatidylethanolamine => Ethanolamine phosphate + 1,2-Diacyl-sn-glycerol. Phosphatidylethanolamine + H2O <=> 1,2-Diacyl-sn-glycerol + Ethanolamine phosphate (R02052, EC 3.1.4.62). Catalysed by sphingomyelin synthase / ceramide phosphoethanolamine synthase / phosphatidylethanolamine phospholipase C: 108736654; ceramide phosphoethanolamine synthase / phosphatidylethanolamine phospholipase C: 108745026.
- Ethanolamine phosphate => Acetaldehyde. Ethanolamine phosphate + H2O <=> Acetaldehyde + Ammonia + Orthophosphate (R00748, EC 4.2.3.2). Catalysed by ethanolamine-phosphate phospho-lyase: 108732811.
- Phosphatidylethanolamine => 1-Acyl-sn-glycero-3-phosphoethanolamine. Phosphatidylethanolamine + H2O <=> 1-Acyl-sn-glycero-3-phosphoethanolamine + Fatty acid (R02053, EC 3.1.1.4). Catalysed by secretory phospholipase A2: 112906505, 108736064, 108736065, 112904032, 108734336; calcium-independent phospholipase A2: iPLA2-VIA.
- 1-Acyl-sn-glycero-3-phosphoethanolamine => sn-Glycero-3-phosphoethanolamine. 1-Acyl-sn-glycero-3-phosphoethanolamine + H2O <=> Fatty acid + sn-Glycero-3-phosphoethanolamine (R03416, EC 3.1.1.5). Catalysed by lysophospholipid hydrolase: sws.
- sn-Glycero-3-phosphoethanolamine => Ethanolamine + sn-Glycerol 3-phosphate. sn-Glycero-3-phosphoethanolamine + H2O <=> Ethanolamine + sn-Glycerol 3-phosphate (R01470, EC 3.1.4.2). Catalysed by glycerophosphocholine phosphodiesterase GPCPD1: 108732534.
- 1-Acyl-sn-glycero-3-phosphoethanolamine => Phosphatidylethanolamine. Phosphatidylethanolamine + CoA <=> 1-Acyl-sn-glycero-3-phosphoethanolamine + Acyl-CoA (R04480, EC 2.3.1.23). Catalysed by lysophospholipid acyltransferase 5: nes.
- 2-Acyl-sn-glycero-3-phosphoethanolamine => sn-Glycero-3-phosphoethanolamine. 2-Acyl-sn-glycero-3-phosphoethanolamine + H2O <=> Fatty acid + sn-Glycero-3-phosphoethanolamine (R03417, EC 3.1.1.5). Catalysed by lysophospholipase II: Apt1; lysophospholipid hydrolase: sws.
- CDP-diacylglycerol => Phosphatidylglycerophosphate. CDP-diacylglycerol + sn-Glycerol 3-phosphate <=> CMP + Phosphatidylglycerophosphate (R01801, EC 2.7.8.5). Catalysed by CDP-diacylglycerol---glycerol-3-phosphate 3-phosphatidyltransferase: PGS1 (108732572).
- CDP-diacylglycerol + Phosphatidylglycerol => Cardiolipin. Phosphatidylglycerol + CDP-diacylglycerol <=> Cardiolipin + CMP (R02030, EC 2.7.8.41). Catalysed by cardiolipin synthase (CMP-forming): CLS (108738200).
- Monolysocardiolipin => Cardiolipin. Acyl-CoA + Monolysocardiolipin <=> CoA + Cardiolipin (R09037, EC 2.3.1.-). Catalysed by monolysocardiolipin acyltransferase: Taz (108733468); lysocardiolipin and lysophospholipid acyltransferase: 108743274, 108743189.
- CDP-diacylglycerol => 1-Phosphatidyl-D-myo-inositol. CDP-diacylglycerol + myo-Inositol <=> CMP + 1-Phosphatidyl-D-myo-inositol (R01802, EC 2.7.8.11). Catalysed by CDP-diacylglycerol--inositol 3-phosphatidyltransferase: 108739319.
- 1-Acylglycerophosphoinositol => 1-Phosphatidyl-D-myo-inositol. Acyl-CoA + 1-Acylglycerophosphoinositol <=> CoA + 1-Phosphatidyl-D-myo-inositol (R09034, EC 2.3.1.-). Catalysed by lysocardiolipin and lysophospholipid acyltransferase: 108743274, 108743189; lysophospholipid acyltransferase 7: frj (108737837); lysophosphatidic acid acyltransferase / lysophosphatidylinositol acyltransferase: 108743042.
- 1-Acyl-sn-glycero-3-phosphoserine => Phosphatidylserine. Acyl-CoA + 1-Acyl-sn-glycero-3-phosphoserine <=> CoA + Phosphatidylserine (R09035, EC 2.3.1.-). Catalysed by lysophospholipid acyltransferase 5: nes.
- 1-Acyl-sn-glycero-3-phosphoglycerol => Phosphatidylglycerol. Acyl-CoA + 1-Acyl-sn-glycero-3-phosphoglycerol <=> CoA + Phosphatidylglycerol (R09036, EC 2.3.1.-). Catalysed by lysophosphatidylcholine acyltransferase / lyso-PAF acetyltransferase: 108745174; lysocardiolipin and lysophospholipid acyltransferase: 108743274, 108743189; lysophosphatidylglycerol acyltransferase 1: 108741444.

The pathway described above: Glycerophospholipid metabolism - Agrilus planipennis (emerald ash borer)
KEGG pathway apln00564
Class: Metabolism > Lipid metabolism

Modules complete in this genome
- Phosphatidylethanolamine (PE) biosynthesis, ethanolamine => PE (M00092)
